A KEGG organism pathway
Organism: Camelus bactrianus (Bactrian camel) (Eukaryotes > Animals > Mammals > Artiodactyla)
The steps and any description are KEGG's general ones. This genome's genes are matched to them by orthology.

## Interactions and regulation (reference wiring, genes placed by orthology)
  SORBS1 binds FLOT1/FLOT2.
  RAPGEF1 binds CBL/CBLB.
  RAPGEF1 activates RHOQ.
  CRKL/CRK activates RHOQ.
  EXOC7 binds RHOQ.
  EXOC7 acts indirectly on SLC2A4.
  SLC2A4 is linked to D-Glucose (relation type not given).
  TRIP10 binds RHOQ.
  TRIP10 acts indirectly on SLC2A4.
  SOCS1 group (SOCS1, SOCS2, SOCS3, SOCS4) inhibits INSR by dephosphorylation.
  INSR activates SH2B2, CBL/CBLB, SHC1 group (SHC1, SHC2, SHC3, SHC4) and IRS1/IRS4/105078567 [IRS3] by phosphorylation.
  SH2B2 activates and inhibits CBL/CBLB.
  IRS1/IRS4/105078567 [IRS3] activates GRB2 and PIK3CA group (PIK3CA, PIK3CD, PIK3CB, PIK3R2, PIK3R1, PIK3R3).
  PIK3CA group activates PRKCZ/PRKCI, PDPK1 and the complex of RPTOR + MTOR via Phosphatidylinositol-3,4,5-trisphosphate.
  PRKCZ/PRKCI indirectly activates SLC2A4.
  PRKCZ/PRKCI acts indirectly on SREBF1.
  SREBF1 indirectly activates ACACA/ACACB, FASN, PKLR and HK2 group (HK2, HK3, HK1, HKDC1, GCK).
  PDPK1 activates AKT1/AKT3/AKT2 and RPS6KB2/RPS6KB1 by phosphorylation.
  PDPK1 activates PRKCZ/PRKCI by phosphorylation.
  AKT1/AKT3/AKT2 activates PDE3B and the complex of RPTOR + MTOR by phosphorylation.
  AKT1/AKT3/AKT2 inhibits FOXO1, GSK3B, BAD and TSC2 by phosphorylation.
  AKT1/AKT3/AKT2 acts indirectly on PPP1CC group (PPP1CC, PPP1CB, PPP1CA, PPP1R3C, PPP1R3A, PPP1R3D, PPP1R3B, PPP1R3F, 105073777 [PPP1R3]) and SLC2A4.
  GSK3B inhibits GYS2/GYS1 by phosphorylation.
  GYS2/GYS1 activates Starch.
  FOXO1 dissociates from PPARGC1A.
  FOXO1 induces expression of G6PC1/G6PC2/G6PC3, FBP2/FBP1 and PCK2/PCK1.
  PPP1CC group inhibits PHKG1 group (PHKG1, PHKG2, CALM1, CALM2, CALM3, CALML4, CALML6, PHKA1, PHKA2, PHKB, 105074723 [CALM]) by dephosphorylation.
  PPP1CC group activates GYS2/GYS1 by dephosphorylation.
  PHKG1 group activates PYGB/PYGL/PYGM by phosphorylation.
  PYGB/PYGL/PYGM inhibits Starch.
  PDE3B inhibits 3',5'-Cyclic AMP.
  3',5'-Cyclic AMP activates PRKACB group (PRKACB, PRKACA, PRKAR2A, PRKAR1B, PRKAR2B, PRKAR1A).
  PRKACB group activates LIPE by phosphorylation.
  The complex of RPTOR + MTOR activates RPS6KB2/RPS6KB1 by phosphorylation.
  RPS6KB2/RPS6KB1 activates RPS6/105077284 [RP-S6e].
  GRB2 activates SOS2/SOS1.
  SOS2/SOS1 activates HRAS/KRAS/NRAS.
  HRAS/KRAS/NRAS activates BRAF/RAF1/ARAF.
  BRAF/RAF1/ARAF activates MAP2K1/MAP2K2 by phosphorylation.
  MAP2K1/MAP2K2 activates MAPK3/MAPK1 by phosphorylation.
  MAPK3/MAPK1 activates MKNK2/MKNK1 and ELK1 by phosphorylation.
  MKNK2/MKNK1 activates EIF4E/EIF4E1B/EIF4E2 by phosphorylation.
  SHC1 group activates GRB2.
  PTPN1 inhibits INSR and IRS1/IRS4/105078567 [IRS3] by dephosphorylation.
  INPPL1 inhibits Phosphatidylinositol-3,4,5-trisphosphate.
  INPP5A inhibits Phosphatidylinositol-3,4,5-trisphosphate.
  PRKAA1 group (PRKAA1, PRKAA2, PRKAB1, PRKAB2, PRKAG1, PRKAG3, PRKAG2) inhibits ACACA/ACACB by phosphorylation.
  MAPK8/MAPK10/MAPK9 inhibits IRS1/IRS4/105078567 [IRS3] by phosphorylation.
  IKBKB inhibits IRS1/IRS4/105078567 [IRS3] by phosphorylation.
  PTPRF inhibits INSR and IRS1/IRS4/105078567 [IRS3] by dephosphorylation.
  PTPRF acts indirectly on SHC1 group.
  The complex of TSC2 + TSC1 inhibits RHEB.
  RHEB activates the complex of RPTOR + MTOR.

## Genes
  INSR (105078270): insulin receptor isoform X1 [K04527; EC 2.7.10.1]
  IRS1 (105064075): insulin receptor substrate 1 [K16172]
  105078567: uncharacterized protein LOC105078567 [K17445]
  IRS4 (105061987): insulin receptor substrate 4 [K17446]
  PIK3R2 (105082679): phosphatidylinositol 3-kinase regulatory subunit beta [K02649]
  PIK3R1 (105064416): phosphatidylinositol 3-kinase regulatory subunit alpha [K02649]
  PIK3R3 (105065663): phosphatidylinositol 3-kinase regulatory subunit gamma [K02649]
  PIK3CA (105063312): LOW QUALITY PROTEIN: phosphatidylinositol 4,5-bisphosphate 3-kinase catalytic subunit alpha isoform [K00922; EC 2.7.1.153]
  PIK3CD (105071167): LOW QUALITY PROTEIN: phosphatidylinositol 4,5-bisphosphate 3-kinase catalytic subunit delta isoform [K00922; EC 2.7.1.153]
  PIK3CB (105066839): LOW QUALITY PROTEIN: phosphatidylinositol 4,5-bisphosphate 3-kinase catalytic subunit beta isoform [K00922; EC 2.7.1.153]
  PDPK1 (105064838): 3-phosphoinositide-dependent protein kinase 1 [K06276; EC 2.7.11.1]
  AKT1 (105079975): RAC-alpha serine/threonine-protein kinase [K04456; EC 2.7.11.1]
  AKT3 (105083596): RAC-gamma serine/threonine-protein kinase [K04456; EC 2.7.11.1]
  AKT2 (105062855): RAC-beta serine/threonine-protein kinase [K04456; EC 2.7.11.1]
  GSK3B (105081598): glycogen synthase kinase-3 beta isoform X1 [K03083; EC 2.7.11.26]
  GYS2 (105062281): glycogen [starch] synthase, liver [K00693; EC 2.4.1.11]
  GYS1 (105062760): glycogen [starch] synthase, muscle [K00693; EC 2.4.1.11]
  PPP1CC (105080605): serine/threonine-protein phosphatase PP1-gamma catalytic subunit [K06269; EC 3.1.3.16]
  PPP1CB (105063807): serine/threonine-protein phosphatase PP1-beta catalytic subunit [K06269; EC 3.1.3.16]
  PPP1CA (105070330): LOW QUALITY PROTEIN: serine/threonine-protein phosphatase PP1-alpha catalytic subunit [K06269; EC 3.1.3.16]
  PPP1R3C (105081834): protein phosphatase 1 regulatory subunit 3C [K07189]
  105073777: LOW QUALITY PROTEIN: protein phosphatase 1 regulatory subunit 3D-like [K07189]
  PPP1R3A (105063159): protein phosphatase 1 regulatory subunit 3A [K07189]
  PPP1R3D (105071793): protein phosphatase 1 regulatory subunit 3D [K07189]
  PPP1R3B (105067635): protein phosphatase 1 regulatory subunit 3B [K07189]
  PPP1R3F (105079419): protein phosphatase 1 regulatory subunit 3F [K17453]
  PHKG1 (105082757): phosphorylase b kinase gamma catalytic chain, skeletal muscle/heart isoform [K00871; EC 2.7.11.19]
  PHKG2 (105082793): phosphorylase b kinase gamma catalytic chain, liver/testis isoform [K00871; EC 2.7.11.19]
  PHKA1 (105083671): phosphorylase b kinase regulatory subunit alpha, skeletal muscle isoform isoform X1 [K07190]
  PHKA2 (105068660): LOW QUALITY PROTEIN: phosphorylase b kinase regulatory subunit alpha, liver isoform [K07190]
  PHKB (105065140): phosphorylase b kinase regulatory subunit beta isoform X1 [K07190]
  105074723: calmodulin-like [K02183]
  CALM1 (105079857): calmodulin [K02183]
  CALM2 (105079032): calmodulin [K02183]
  CALM3 (105062547): calmodulin [K02183]
  CALML4 (105069522): calmodulin-like protein 4 [K02183]
  CALML6 (105071194): LOW QUALITY PROTEIN: calmodulin-like protein 6 [K02183]
  PYGB (105083188): LOW QUALITY PROTEIN: glycogen phosphorylase, brain form [K00688; EC 2.4.1.1]
  PYGL (105078429): glycogen phosphorylase, liver form [K00688; EC 2.4.1.1]
  PYGM (105070647): glycogen phosphorylase, muscle form [K00688; EC 2.4.1.1]
  PDE3B (105076796): cGMP-inhibited 3',5'-cyclic phosphodiesterase B [K13296; EC 3.1.4.17]
  PRKACB (105075498): cAMP-dependent protein kinase catalytic subunit beta isoform X1 [K04345; EC 2.7.11.11]
  PRKACA (105068302): cAMP-dependent protein kinase catalytic subunit alpha isoform X1 [K04345; EC 2.7.11.11]
  PRKAR2A (105080280): cAMP-dependent protein kinase type II-alpha regulatory subunit [K04739]
  PRKAR1B (105077833): cAMP-dependent protein kinase type I-beta regulatory subunit [K04739]
  PRKAR2B (105062423): cAMP-dependent protein kinase type II-beta regulatory subunit [K04739]
  PRKAR1A (105063928): cAMP-dependent protein kinase type I-alpha regulatory subunit [K04739]
  LIPE (105062447): LOW QUALITY PROTEIN: hormone-sensitive lipase [K07188; EC 3.1.1.79]
  PRKCZ (105071048): protein kinase C zeta type [K18952; EC 2.7.11.13]
  PRKCI (105066689): protein kinase C iota type [K06069; EC 2.7.11.13]
  SLC2A4 (105077487): solute carrier family 2, facilitated glucose transporter member 4 [K07191]
  FLOT1 (105074101): flotillin-1 [K07192]
  FLOT2 (105071555): flotillin-2 [K07192]
  SH2B2 (105067517): SH2B adapter protein 2 [K07193]
  SORBS1 (105081805): sorbin and SH3 domain-containing protein 1 isoform X1 [K06086]
  CBL (105067865): E3 ubiquitin-protein ligase CBL [K04707; EC 2.3.2.27]
  CBLB (105080142): E3 ubiquitin-protein ligase CBL-B isoform X1 [K22517; EC 2.3.2.27]
  CRKL (105070566): crk-like protein [K04438]
  CRK (105071519): adapter molecule crk [K04438]
  RAPGEF1 (105069710): rap guanine nucleotide exchange factor 1 isoform X1 [K06277]
  RHOQ (105079025): rho-related GTP-binding protein RhoQ [K07194]
  EXOC7 (105065631): exocyst complex component 7 [K07195]
  TRIP10 (105078265): cdc42-interacting protein 4 [K07196]
  SREBF1 (105082523): LOW QUALITY PROTEIN: sterol regulatory element-binding protein 1 [K07197]
  ACACA (105064304): acetyl-CoA carboxylase 1 isoform X1 [K11262; EC 6.4.1.2, 6.3.4.14, 2.1.3.15]
  ACACB (105075668): acetyl-CoA carboxylase 2 isoform X1 [K01946; EC 6.4.1.2, 6.3.4.14, 2.1.3.15]
  FASN (105065535): LOW QUALITY PROTEIN: fatty acid synthase [K00665; EC 2.3.1.85]
  PKLR (105068153): pyruvate kinase PKLR isoform X1 [K12406; EC 2.7.1.40]
  HK2 (105067752): hexokinase-2 [K00844; EC 2.7.1.1]
  HK3 (105062047): hexokinase-3 [K00844; EC 2.7.1.1]
  HK1 (105066353): LOW QUALITY PROTEIN: hexokinase-1 [K00844; EC 2.7.1.1]
  HKDC1 (105066355): LOW QUALITY PROTEIN: putative hexokinase HKDC1 [K00844; EC 2.7.1.1]
  GCK (105080693): glucokinase [K12407; EC 2.7.1.2]
  PRKAA1 (105070805): 5'-AMP-activated protein kinase catalytic subunit alpha-1 [K07198; EC 2.7.11.31]
  PRKAA2 (105071667): 5'-AMP-activated protein kinase catalytic subunit alpha-2 [K07198; EC 2.7.11.31]
  PRKAB1 (105080553): 5'-AMP-activated protein kinase subunit beta-1 [K07199]
  PRKAB2 (105079157): 5'-AMP-activated protein kinase subunit beta-2 isoform X1 [K07199]
  PRKAG1 (105076196): 5'-AMP-activated protein kinase subunit gamma-1 isoform X1 [K07200]
  PRKAG3 (105064024): 5'-AMP-activated protein kinase subunit gamma-3 isoform X1 [K07200]
  PRKAG2 (105067027): 5'-AMP-activated protein kinase subunit gamma-2 [K07200]
  FOXO1 (105066187): forkhead box protein O1 [K07201]
  PPARGC1A (105075295): peroxisome proliferator-activated receptor gamma coactivator 1-alpha [K07202]
  G6PC1 (105080088): LOW QUALITY PROTEIN: glucose-6-phosphatase [K01084; EC 3.1.3.9]
  G6PC2 (105081978): glucose-6-phosphatase 2 isoform X1 [K01084; EC 3.1.3.9]
  G6PC3 (105072558): glucose-6-phosphatase 3 [K01084; EC 3.1.3.9]
  FBP2 (105078805): fructose-1,6-bisphosphatase isozyme 2 [K03841; EC 3.1.3.11]
  FBP1 (105078806): fructose-1,6-bisphosphatase 1 [K03841; EC 3.1.3.11]
  PCK2 (105068796): phosphoenolpyruvate carboxykinase [GTP], mitochondrial [K01596; EC 4.1.1.32]
  PCK1 (105071815): phosphoenolpyruvate carboxykinase, cytosolic [GTP] [K01596; EC 4.1.1.32]
  MTOR (105070974): serine/threonine-protein kinase mTOR [K07203; EC 2.7.11.1]
  RPTOR (105065574): regulatory-associated protein of mTOR [K07204]
  RPS6KB2 (105070333): ribosomal protein S6 kinase beta-2 isoform X1 [K04688; EC 2.7.11.1]
  RPS6KB1 (105065845): ribosomal protein S6 kinase beta-1 isoform X1 [K04688; EC 2.7.11.1]
  105077284: small subunit ribosomal protein S6e [K02991]
  RPS6 (105061888): 40S ribosomal protein S6 [K02991]
  EIF4E (105067888): eukaryotic translation initiation factor 4E [K03259]
  EIF4E1B (105062090): LOW QUALITY PROTEIN: eukaryotic translation initiation factor 4E type 1B [K03259]
  EIF4E2 (105063584): eukaryotic translation initiation factor 4E type 2 isoform X1 [K03259]
  TSC1 (105069721): hamartin [K07206]
  TSC2 (105064853): tuberin [K07207]
  RHEB (105067026): GTP-binding protein Rheb [K07208]
  BAD (105070634): bcl2-associated agonist of cell death isoform X1 [K02158]
  SHC1 (105068173): SHC-transforming protein 1 isoform X1 [K06279]
  SHC2 (105078342): SHC-transforming protein 2 [K17447]
  SHC3 (105065419): SHC-transforming protein 3 [K17448]
  SHC4 (105077007): SHC-transforming protein 4 [K17449]
  GRB2 (105065653): growth factor receptor-bound protein 2 [K04364]
  SOS2 (105078489): son of sevenless homolog 2 [K03099]
  SOS1 (105078987): son of sevenless homolog 1 [K03099]
  HRAS (105069943): GTPase HRas isoform X1 [K02833]
  KRAS (105062297): GTPase KRas [K07827]
  NRAS (105079555): GTPase NRas [K07828]
  ARAF (105079376): LOW QUALITY PROTEIN: serine/threonine-protein kinase A-Raf [K08845; EC 2.7.11.1]
  BRAF (105063019): serine/threonine-protein kinase B-raf [K04365; EC 2.7.11.1]
  RAF1 (105067475): RAF proto-oncogene serine/threonine-protein kinase isoform X1 [K04366; EC 2.7.11.1]
  MAP2K1 (105069422): dual specificity mitogen-activated protein kinase kinase 1 [K04368; EC 2.7.12.2]
  MAP2K2 (105078209): dual specificity mitogen-activated protein kinase kinase 2 [K04369; EC 2.7.12.2]
  MAPK3 (105082839): mitogen-activated protein kinase 3 [K04371; EC 2.7.11.24]
  MAPK1 (105069349): mitogen-activated protein kinase 1 [K04371; EC 2.7.11.24]
  MKNK2 (105078155): MAP kinase-interacting serine/threonine-protein kinase 2 [K04372; EC 2.7.11.1]
  MKNK1 (105065770): MAP kinase-interacting serine/threonine-protein kinase 1 isoform X1 [K04372; EC 2.7.11.1]
  ELK1 (105079378): ETS domain-containing protein Elk-1 [K04375]
  SOCS1 (105074255): suppressor of cytokine signaling 1 [K04694]
  SOCS2 (105074996): suppressor of cytokine signaling 2 [K04695]
  SOCS3 (105065593): suppressor of cytokine signaling 3 [K04696]
  SOCS4 (105074596): suppressor of cytokine signaling 4 [K04697]
  PTPN1 (105071851): tyrosine-protein phosphatase non-receptor type 1 [K05696; EC 3.1.3.48]
  PTPRF (105072712): receptor-type tyrosine-protein phosphatase F [K05695; EC 3.1.3.48]
  MAPK8 (105075609): mitogen-activated protein kinase 8 isoform X1 [K04440; EC 2.7.11.24]
  MAPK10 (105077723): mitogen-activated protein kinase 10 isoform X1 [K04440; EC 2.7.11.24]
  MAPK9 (105062001): mitogen-activated protein kinase 9 isoform X1 [K04440; EC 2.7.11.24]
  IKBKB (105071245): inhibitor of nuclear factor kappa-B kinase subunit beta [K07209; EC 2.7.11.10]
  INPPL1 (105083289): LOW QUALITY PROTEIN: phosphatidylinositol 3,4,5-trisphosphate 5-phosphatase 2 [K15909; EC 3.1.3.86]
  INPP5A (105067057): type I inositol 1,4,5-trisphosphate 5-phosphatase [K01106; EC 3.1.3.56]

## Compounds on the reference map, across all species
D-Glucose; Starch; 3',5'-Cyclic AMP; Phosphatidylinositol-3,4,5-trisphosphate

This pathway is Insulin signaling pathway - Camelus bactrianus (Bactrian camel).
KEGG pathway cbai04910
Class: Organismal Systems > Endocrine system

Insulin binding to its receptor results in the tyrosine phosphorylation of insulin receptor substrates (IRS) by the insulin receptor tyrosine kinase (INSR). This allows association of IRSs with the regulatory subunit of phosphoinositide 3-kinase (PI3K). PI3K activates 3-phosphoinositide-dependent protein kinase 1 (PDK1), which activates Akt, a serine kinase. Akt in turn deactivates glycogen synthase kinase 3 (GSK-3), leading to activation of glycogen synthase (GYS) and thus glycogen synthesis. Activation of Akt also results in the translocation of GLUT4 vesicles from their intracellular pool to the plasma membrane, where they allow uptake of glucose into the cell. Akt also leads to mTOR-mediated activation of protein synthesis by eIF4 and p70S6K. The translocation of GLUT4 protein is also elicited through the CAP/Cbl/TC10 pathway, once Cbl is phosphorylated by INSR. Other signal transduction proteins interact with IRS including GRB2. GRB2 is part of the cascade including SOS, RAS, RAF and MEK that leads to activation of mitogen-activated protein kinase (MAPK) and mitogenic responses in the form of gene transcription. SHC is another substrate of INSR. When tyrosine phosphorylated, SHC associates with GRB2 and can thus activate the RAS/MAPK pathway independently of IRS-1.

## Related pathways
  Glycolysis / Gluconeogenesis; Fatty acid biosynthesis; Starch and sucrose metabolism; MAPK signaling pathway; Phosphatidylinositol signaling system; Apoptosis
